EMBL GEMs Legionella massiliensis LegA: Valine, leucine and isoleucine degradation
Organism: Legionella massiliensis LegA
5 reactions and 3 genes.
The model file names no subsystems; reactions are grouped by the subsystem or pathway that their identifiers have in BiGG, VMH, KEGG or MetaCyc, so a group may be only a fragment of its pathway.

1. 3-hydroxyacyl-CoA dehydratase (3-hydroxyisobutyryl-CoA) (mitochondria), EC 4.2.1.17
   H2O + 2-Methylprop-2-enoyl-CoA => (S)-3-Hydroxyisobutyryl-CoA  (cytosol)

2. 2 Methylprop 2 enoyl CoA  2 Methylbut 2 enoyl CoA, EC 4.2.1.17
   H2O + Trans-2-Methylbut-2-enoyl-CoA <=> (S)-3-Hydroxy-2-methylbutyryl-CoA  (cytosol)

3. 3 hydroxyacyl CoA dehydrogenase  2 Methylacetoacetyl CoA, EC 1.1.1.35
   NAD+ + (S)-3-Hydroxy-2-methylbutyryl-CoA <=> H+ + NADH + 2-Methyl-3-acetoacetyl-CoA  (cytosol)
   Genes: WP_043874870.1

4. 2-Methylacetyl-CoA thiolase, EC 2.3.1.9
   CoA + 2-Methyl-3-acetoacetyl-CoA => Acetyl-CoA + Propanoyl-CoA  (cytosol)
   Genes: WP_043874871.1 or WP_044012318.1

5. 2-oxoisovalerate dehydrogenase (acylating; 3-methyl-2-oxopentanoate), EC 1.2.1.25
   (S)-3-Methyl-2-oxopentanoate + CoA + NAD+ => CO2 + NADH + 2-Methylbutanoyl-CoA  (cytosol)

Genes: WP_043874870.1, WP_043874871.1, WP_044012318.1